UMP biosynthesis via de novo pathway in Paenibacillus etheri

Class: Pyrimidine metabolism. Proteins placed by automatic annotation (unreviewed entries).

Sub-pathway: (S)-dihydroorotate from bicarbonate
Step 1 of 3: carbamoyl-phosphate synthase (glutamine-hydrolyzing) (EC 6.3.5.5); glutaminase (EC 3.5.1.2). Genes: carA (UQ64_06440, A0A0W1B3I8)
  hydrogencarbonate + L-glutamine + 2 ATP + H2O = carbamoyl phosphate + L-glutamate + 2 ADP + phosphate + 2 H(+) [RHEA:18633]
  L-glutamine + H2O = L-glutamate + NH4(+) [RHEA:15889]
Step 1 of 3: carbamoyl-phosphate synthase (glutamine-hydrolyzing) (EC 6.3.5.5); carbamoyl-phosphate synthase (ammonia) (EC 6.3.4.16). Genes: carB (UQ64_06445, A0A0W1B3H7)
  hydrogencarbonate + L-glutamine + 2 ATP + H2O = carbamoyl phosphate + L-glutamate + 2 ADP + phosphate + 2 H(+) [RHEA:18633]
  hydrogencarbonate + NH4(+) + 2 ATP = carbamoyl phosphate + 2 ADP + phosphate + 2 H(+) [RHEA:18029]
Step 2 of 3: aspartate carbamoyltransferase (EC 2.1.3.2). Genes: pyrB (UQ64_06430, A0A0W1B3H9)
  carbamoyl phosphate + L-aspartate = N-carbamoyl-L-aspartate + phosphate + H(+) [RHEA:20013]
Step 3 of 3: dihydroorotase (EC 3.5.2.3). Genes: pyrC (UQ64_06435, A0A0W1B3L4)
  (S)-dihydroorotate + H2O = N-carbamoyl-L-aspartate + H(+) [RHEA:24296]

Sub-pathway: orotate from (S)-dihydroorotate (quinone route)
Step 1 of 1: dihydroorotate dehydrogenase (quinone) (EC 1.3.5.2); dihydroorotate dehydrogenase (NAD(+)) (EC 1.3.1.14). Genes: pyrD (UQ64_18575, A0A0W1AVX6)
  (S)-dihydroorotate + a quinone = orotate + a quinol [RHEA:30187]
  (S)-dihydroorotate + NAD(+) = orotate + NADH + H(+) [RHEA:13513]

Sub-pathway: UMP from orotate
Step 1 of 2: orotate phosphoribosyltransferase (EC 2.4.2.10). Genes: pyrE (UQ64_06455, A0A0W1B3I2)
  orotidine 5'-phosphate + diphosphate = orotate + 5-phospho-alpha-D-ribose 1-diphosphate [RHEA:10380]
Step 2 of 2: orotidine-5'-phosphate decarboxylase (EC 4.1.1.23). Genes: pyrF (UQ64_06450, A0A0W1B3N4)
  orotidine 5'-phosphate + H(+) = UMP + CO2 [RHEA:11596]

Not placed at a step:
Member: dihydroorotate oxidase (fumarate) (EC 1.3.98.1). Genes: pyrD (UQ64_13610, A0A0W1AYT5)
  (S)-dihydroorotate + fumarate = orotate + succinate [RHEA:30059]
  (S)-dihydroorotate + A = orotate + AH2 [RHEA:18073]
